microRNA family: miR-223-3p (seed GUCAGUU)
Species: Mus musculus
Database: TargetScanHuman 8.0
Description: Members: mmu-miR-223-3p UGUCAGUUUGUCAAAUACCCCA
Method: default predictions from seed matches in 3' UTRs; a lower score predicts stronger repression; sites lie in this species' sequence aligned to the human 3' UTR, and genes are matched by the human symbol

Cumulative weighted context++ score -0.4 or lower (25):
- Anks1b (ankyrin repeat and sterile alpha motif domain containing 1B)
- Hmgcs1 (3-hydroxy-3-methylglutaryl-Coenzyme A synthase 1)
- Mmp16 (matrix metallopeptidase 16)
- Lmo2 (LIM domain only 2)
- Acvr2a (activin receptor IIA)
- Cdk17 (cyclin dependent kinase 17)
- Rdh10 (retinol dehydrogenase 10 (all-trans))
- Armcx1 (armadillo repeat containing, X-linked 1)
- Fbxw7 (F-box and WD-40 domain protein 7)
- Phf20l1 (PHD finger protein 20-like 1)
- Sp3 (trans-acting transcription factor 3)
- Slc39a1 (solute carrier family 39 (zinc transporter), member 1)
- Acsl3 (acyl-CoA synthetase long-chain family member 3)
- Rasa1 (RAS p21 protein activator 1)
- Fbxo8 (F-box protein 8)
- Septin8 (septin 8)
- Ddit4 (DNA-damage-inducible transcript 4)
- Gpr155 (G protein-coupled receptor 155)
- Srek1 (splicing regulatory glutamine/lysine-rich protein 1)
- SIAH1
- Lelp1 (late cornified envelope-like proline-rich 1)
- Rhob (ras homolog family member B)
- Fam199x (family with sequence similarity 199, X-linked)
- Armc1 (armadillo repeat containing 1)
- Ccdc149 (coiled-coil domain containing 149)

Score from -0.4 to -0.2 (76):
- Actr1a (ARP1 actin-related protein 1A, centractin alpha)
- Agmo (alkylglycerol monooxygenase)
- Ankrd17 (ankyrin repeat domain 17)
- Arid1a (AT-rich interaction domain 1A)
- Atp1b1 (ATPase, Na+/K+ transporting, beta 1 polypeptide)
- Brinp3 (bone morphogenetic protein/retinoic acid inducible neural specific 3)
- C10orf11
- Cct3 (chaperonin containing TCP1 subunit 3)
- Cd2ap (CD2-associated protein)
- Cers6 (ceramide synthase 6)
- Cops2 (COP9 signalosome subunit 2)
- Crim1 (cysteine rich transmembrane BMP regulator 1)
- Dusp2 (dual specificity phosphatase 2)
- Fat1 (FAT atypical cadherin 1)
- Fnbp1l (formin binding protein 1-like)
- Gpm6b (glycoprotein m6b)
- Hhex (hematopoietically expressed homeobox)
- Hlf (HLF transcription factor, PAR bZIP family)
- Hsp90b1 (heat shock protein 90, beta (Grp94), member 1)
- Ipcef1 (interaction protein for cytohesin exchange factors 1)
- Kat6a (K(lysine) acetyltransferase 6A)
- KIAA0355
- Kpna3 (karyopherin subunit alpha 3)
- Krt82 (keratin 82)
- Lif (leukemia inhibitory factor)
- Lmln (leishmanolysin-like (metallopeptidase M8 family))
- Map4 (microtubule-associated protein 4)
- Mef2c (myocyte enhancer factor 2C)
- Mospd1 (motile sperm domain containing 1)
- Mpz (myelin protein zero)
- Mtfr1l (mitochondrial fission regulator 1-like)
- Naa50 (N(alpha)-acetyltransferase 50, NatE catalytic subunit)
- Ndnf (neuron-derived neurotrophic factor)
- Nfib (nuclear factor I/B)
- Nutf2 (nuclear transport factor 2)
- Pax5 (paired box 5)
- Pde3b (phosphodiesterase 3B, cGMP-inhibited)
- Pds5b (PDS5 cohesin associated factor B)
- Pfkfb3 (6-phosphofructo-2-kinase/fructose-2,6-biphosphatase 3)
- Phip (pleckstrin homology domain interacting protein)
- Pura (purine rich element binding protein A)
- Rab8b (RAB8B, member RAS oncogene family)
- RABL2B
- Ralgps2 (Ral GEF with PH domain and SH3 binding motif 2)
- Rassf4 (Ras association (RalGDS/AF-6) domain family member 4)
- Rbpj (recombination signal binding protein for immunoglobulin kappa J region)
- Relch (RAB11 binding and LisH domain, coiled-coil and HEAT repeat containing)
- Rerg (RAS-like, estrogen-regulated, growth-inhibitor)
- Rnf145 (ring finger protein 145)
- Scaf8 (SR-related CTD-associated factor 8)
- Scn1a (sodium channel, voltage-gated, type I, alpha)
- Septin6 (septin 6)
- Sgms2 (sphingomyelin synthase 2)
- Slc23a2 (solute carrier family 23 (nucleobase transporters), member 2)
- Slc4a4 (solute carrier family 4 (anion exchanger), member 4)
- Slc8a1 (solute carrier family 8 (sodium/calcium exchanger), member 1)
- Smoc1 (SPARC related modular calcium binding 1)
- Sox11 (SRY (sex determining region Y)-box 11)
- Spred1 (sprouty protein with EVH-1 domain 1, related sequence)
- Srp19 (signal recognition particle 19)
- Srsf10 (serine and arginine-rich splicing factor 10)
- Stim1 (stromal interaction molecule 1)
- Stk39 (serine/threonine kinase 39)
- Syncrip (synaptotagmin binding, cytoplasmic RNA interacting protein)
- Tent5a (terminal nucleotidyltransferase 5A)
- Tgfbr3 (transforming growth factor, beta receptor III)
- Tmem170 (transmembrane protein 170)
- Tmem178b (transmembrane protein 178B)
- Tmem64 (transmembrane protein 64)
- Ube2q2 (ubiquitin-conjugating enzyme E2Q family member 2)
- Uqcc1 (ubiquinol-cytochrome c reductase complex assembly factor 1)
- Usp6nl (USP6 N-terminal like)
- Vamp2 (vesicle-associated membrane protein 2)
- Vmp1 (vacuole membrane protein 1)
- Wbp1l (WW domain binding protein 1 like)
- Ybx2 (Y box protein 2)

Score weaker than -0.2, or not scored (168):
Abhd13, Aco1, Adgrb3, Aebp2, Ago3, Aifm1, Arpp19, Atl2, Atp2b1, Atxn7l1, Brpf3, C11orf30, C15orf61, Calml4, Carm1, Cbx5, Ccdc85c, Ccnt2, Cdyl, Celf2, Cep41, Cnot2, Cpeb3, Crebzf, Csnk1g1,
CTSV, Dennd5b, E2f1, Ebf3, Eif1ad, Eif5b, Elk4, Fa2h, Fam168a, Fbxo25, Fbxo30, Fdx2, Fgfr2, Foxo3, Foxp1, Foxp4, Frk, Frmd4a, Fubp3, G3bp1, Gna13, Gpr22, Gtpbp8, Hipk2, Ifnlr1,
Igf1r, Il6st, Inpp4a, Inpp5b, Jmy, Kif21b, KIF4A, Kmt2c, Lrp8, Mafb, Map1b, Map2k6, Marchf3, Mat2b, Mbnl1, Mboat2, Mcmbp, Metap1, Mga, Mmp19, Msi2, Mybl1, Mycbp, Myh10, Myo5b,
Ncoa1, Nfat5, Nfia, Nle1, Nlrp3, Nrf1, Nup98, Orc4, Otud4, Pax6, Pcdh12, Pde4d, Pdpk1, Pgr, Phactr4, Phlpp1, Pik3c2a, Pknox1, Pkp4, Plagl2, Plce1, Plekha3, Plekhh1, Polr1c, Polr3e,
Pou2f1, Ppip5k2, Prdm1, Psma5, Ptbp2, Purb, Qtman, Rab10, Rab22a, Rap2a, Rbm20, Rc3h1, Rcn2, Rims3, Rnf34, Rnf4, Rorb, RP11-315D16.2, RP11-73M18.2, Rps6kb1, Rras2, Rubcnl, Scn2a, Scn3a, Selenot,
Sh3pxd2b, Slain2, Slc24a2, Slc35f1, Slc37a3, Smarcd1, Smurf2, Snca, Sox6, Spata13, Spocd1, Srgap3, Srpk2, St3gal6, Styx, Syn1, Tcerg1, Tent4b, Tet3, Tmem47, Tnrc6b, Treml2, Trpv2, Tshz3, Ube2a,
Uhmk1, Ulk2, Vav3, Vti1a, Wasl, Wdr26, Wdr43, Wdr62, Wdr7, Ypel1, Zbtb10, Zbtb18, Zcchc14, Zeb1, Zfhx3, Zfx, ZFY, ZNF839
